A KEGG organism pathway
Organism: Desulfoluna limicola (Prokaryotes > Bacteria > Thermodesulfobacteriota > Desulfoluna)
Genes are placed on KEGG's reference pathway by orthology. The organism may not use every step.

## Reactions
L-Seryl-tRNA(Sec) + Selenophosphoric acid => L-Selenocysteinyl-tRNA(Sec). L-Seryl-tRNA(Sec) + Selenophosphoric acid <=> L-Selenocysteinyl-tRNA(Sec) + Orthophosphate (R08219, EC 2.9.1.1). Catalysed by L-seryl-tRNA(Ser) seleniumtransferase: selA (DSLASN_31430).
Selenate => Adenylyl selenate. ATP + Selenate <=> Diphosphate + Adenylyl selenate (R04929, EC 2.7.7.4). Catalysed by sulfate adenylyltransferase: sat (DSLASN_36280).
L-Selenocystathionine => Selenohomocysteine. L-Selenocystathionine + H2O <=> Selenohomocysteine + Ammonia + Pyruvate (R04941, EC 4.4.1.13). Catalysed by cysteine-S-conjugate beta-lyase: DSLASN_42230.
Selenohomocysteine => L-Selenomethionine. Selenohomocysteine + 5-Methyltetrahydropteroyltri-L-glutamate <=> L-Selenomethionine + Tetrahydropteroyltri-L-glutamate (R09365, EC 2.1.1.13). Catalysed by 5-methyltetrahydrofolate--homocysteine methyltransferase: DSLASN_40190.
L-Selenomethionine => Selenomethionyl-tRNA(Met). ATP + L-Selenomethionine + tRNA(Met) <=> AMP + Diphosphate + Selenomethionyl-tRNA(Met) (R04773, EC 6.1.1.10). Catalysed by methionyl-tRNA synthetase: metG (DSLASN_22290).
Selenite => Hydrogen selenide. Hydrogen selenide + 3 NADP+ + 3 H2O <=> Selenite + 3 NADPH + 5 H+ (R03596, EC 1.8.1.9). Catalysed by thioredoxin reductase (NADPH): trxB-1 (DSLASN_32430), DSLASN_34190.
Methylselenic acid => Methaneselenol. 2 NADPH + 2 H+ + Methylselenic acid <=> 2 NADP+ + 2 H2O + Methaneselenol (R09372, EC 1.8.1.9). Catalysed by thioredoxin reductase (NADPH): trxB-1, DSLASN_34190.

This pathway is Selenocompound metabolism - Desulfoluna limicola.
KEGG pathway dek00450
Class: Metabolism > Metabolism of other amino acids
